UDP-alpha-D-glucuronate biosynthesis in Eubosmina coregoni

Class: Nucleotide-sugar biosynthesis. Proteins placed by automatic annotation (unreviewed entries).

Sub-pathway: UDP-alpha-D-glucuronate from UDP-alpha-D-glucose
Step 1 of 1: UDP-glucose 6-dehydrogenase (EC 1.1.1.22). Genes: EOG090X03RJ (A0A4Y7LQW4)
  UDP-alpha-D-glucose + 2 NAD(+) + H2O = UDP-alpha-D-glucuronate + 2 NADH + 3 H(+) [RHEA:23596]
